Organism: Pyricularia grisea. Proteins placed by automatic annotation (unreviewed entries).

Sub-pathway: 3,4-dihydroxybenzoate from 3-dehydroquinate
Step 1 of 2: 3-dehydroquinate dehydratase (EC 4.2.1.10). Genes: qutE (PgNI_09287, A0A6P8ASG1)
  3-dehydroquinate = 3-dehydroshikimate + H2O [RHEA:21096]

Pathway: 3,4-dihydroxybenzoate biosynthesis (aromatic compound metabolism) in Pyricularia grisea.
